Carbohydrate-active enzymes of one genome, by CAZy family (locus or protein name [GenBank protein]).
Glycoside Hydrolases (GH) in 5 proteins; GlycosylTransferases (GT) in 33 proteins; Carbohydrate Esterases (CE) in 3 proteins; Carbohydrate-Binding Modules (CBM) in 2 proteins

GH3
  NU10_06965 [WLD25102.1]
GH23
  NU10_05935 [WLD24919.1]
GH25
  NU10_02050 [WLD24204.1]
GH73+CBM50
  NU10_01255 [WLD24048.1]
GH171
  NU10_03865 [WLD24547.1]
GT1
  NU10_01005 [WLD24000.1]
GT2
  NU10_08660 [WLD22794.1]
  NU10_06885 [WLD25087.1]
  NU10_12100 [WLD23443.1]
  NU10_04750 [WLD24699.1]
  NU10_11955 [WLD25200.1]
  NU10_00155 [WLD23846.1]
  NU10_07930 [WLD22664.1]
  NU10_10395 [WLD23114.1]
  NU10_07650 [WLD22614.1]
  NU10_08410 [WLD22744.1]
  NU10_08285 [WLD22719.1]
  NU10_08665 [WLD22795.1]
  NU10_08420 [WLD22746.1]
  NU10_12115 [WLD23446.1]
GT4
  NU10_13305 [WLD23666.1]
  NU10_06970 (BshA) [WLD25103.1]
  NU10_04765 [WLD24702.1]
  NU10_08675 [WLD22797.1]
  NU10_13295 [WLD23664.1]
GT5
  NU10_00305 (fragment) [WLD23874.1]
GT9
  NU10_05900 [WLD24912.1]
  NU10_00945 [WLD23988.1]
  NU10_08405 [WLD22743.1]
GT19
  NU10_02085 (LpxB) [WLD24211.1]
GT28
  NU10_01345 (MurG) [WLD24065.1]
GT30
  NU10_09420 [WLD22939.1]
GT51
  NU10_00595 [WLD23922.1]
  NU10_10830 (MtgA) [WLD23198.1]
GT119
  NU10_08825 (RodA) [WLD22827.1]
GTnc
  NU10_07485 [WLD22581.1]
  NU10_03475 [WLD24472.1]
  NU10_04445 [WLD24648.1]
CE4
  NU10_00135 [WLD23842.1]
CE11
  NU10_05740 [WLD24880.1]
CE14
  NU10_05150 (Bshb1) [WLD24770.1]
CBM50+CBM50+CBM50+CBM50
  NU10_08970 [WLD22855.1]

Name of this entry: Flavobacterium dauae TCH3-2.